Tricarboxylic acid cycle in Phytophthora kernoviae

Class: Carbohydrate metabolism. Proteins placed by automatic annotation (unreviewed entries).

Sub-pathway: succinate from succinyl-CoA (ligase route)
Step 1 of 1: succinate--CoA ligase (ADP-forming) (EC 6.2.1.5). Genes: BBO99_00003401 (A0A3F2RWK2), BBO99_00002268 (A0A3R7J2G6)
  succinate + ATP + CoA = succinyl-CoA + ADP + phosphate [RHEA:17661]

Sub-pathway: fumarate from succinate (eukaryal route)
Step 1 of 1: succinate dehydrogenase (EC 1.3.5.1). Genes: BBO99_00008203 (A0A3R7J846), BBO99_00001601 (A0A3R7K2Q9)
  a quinone + succinate = fumarate + a quinol [RHEA:40523]
